A KEGG organism pathway
Organism: Chryseobacterium sp. StRB126 (Prokaryotes > Bacteria > Bacteroidota > Chryseobacterium)
Genes are placed on KEGG's reference pathway by orthology. The organism may not use every step.

[Reaction sequence 1]
1) Acetyl-CoA + Oxaloacetate <=> Citrate. Citrate + CoA <=> Acetyl-CoA + H2O + Oxaloacetate (R00351, EC 2.3.3.1). Catalysed by citrate synthase: CHSO_0049.
2) Citrate <=> Isocitrate. Citrate <=> cis-Aconitate + H2O (R01325, EC 4.2.1.3). Catalysed by aconitate hydratase 2 / 2-methylisocitrate dehydratase: CHSO_4705; aconitate hydratase A / 2-methylisocitrate dehydratase: CHSO_4706. Then: Isocitrate <=> cis-Aconitate + H2O (R01900, EC 4.2.1.3). Catalysed by aconitate hydratase 2 / 2-methylisocitrate dehydratase: CHSO_4705; aconitate hydratase A / 2-methylisocitrate dehydratase: CHSO_4706. Alternatively: Citrate <=> Isocitrate (R01324, EC 4.2.1.3). Catalysed by aconitate hydratase 2 / 2-methylisocitrate dehydratase: CHSO_4705; aconitate hydratase A / 2-methylisocitrate dehydratase: CHSO_4706.
3) Isocitrate => 2-Oxoglutarate. Isocitrate + NADP+ <=> Oxalosuccinate + NADPH + H+ (R01899, EC 1.1.1.42). Catalysed by isocitrate dehydrogenase: CHSO_3119. Then: Oxalosuccinate <=> 2-Oxoglutarate + CO2 (R00268, EC 1.1.1.42). Catalysed by isocitrate dehydrogenase: CHSO_3119. Alternatively: Isocitrate + NADP+ <=> 2-Oxoglutarate + CO2 + NADPH + H+ (R00267, EC 1.1.1.42). Catalysed by isocitrate dehydrogenase: CHSO_3119.
4) 2-Oxoglutarate + Enzyme N6-(lipoyl)lysine => [Dihydrolipoyllysine-residue succinyltransferase] S-succinyldihydrolipoyllysine. 2-Oxoglutarate + Thiamin diphosphate <=> 3-Carboxy-1-hydroxypropyl-ThPP + CO2 (R00621, EC 1.2.4.2). Catalysed by 2-oxoglutarate dehydrogenase E1 component: CHSO_2845. Then: 3-Carboxy-1-hydroxypropyl-ThPP + Enzyme N6-(lipoyl)lysine <=> [Dihydrolipoyllysine-residue succinyltransferase] S-succinyldihydrolipoyllysine + Thiamin diphosphate (R03316, EC 1.2.4.2). Catalysed by 2-oxoglutarate dehydrogenase E1 component: CHSO_2845. Alternatively: 2-Oxoglutarate + Enzyme N6-(lipoyl)lysine <=> [Dihydrolipoyllysine-residue succinyltransferase] S-succinyldihydrolipoyllysine + CO2 (R01700, EC 1.2.4.2). Catalysed by 2-oxoglutarate dehydrogenase E1 component: CHSO_2845.
5) [Dihydrolipoyllysine-residue succinyltransferase] S-succinyldihydrolipoyllysine <=> Succinyl-CoA + Enzyme N6-(dihydrolipoyl)lysine. Succinyl-CoA + Enzyme N6-(dihydrolipoyl)lysine <=> CoA + [Dihydrolipoyllysine-residue succinyltransferase] S-succinyldihydrolipoyllysine (R02570, EC 2.3.1.61). Catalysed by 2-oxoglutarate dehydrogenase E2 component (dihydrolipoamide succinyltransferase): bfmBB (CHSO_2826), CHSO_2844.
6) Enzyme N6-(dihydrolipoyl)lysine <=> Enzyme N6-(lipoyl)lysine. Enzyme N6-(dihydrolipoyl)lysine + NAD+ <=> Enzyme N6-(lipoyl)lysine + NADH + H+ (R07618, EC 1.8.1.4). Catalysed by dihydrolipoyl dehydrogenase: CHSO_1819, CHSO_2966, CHSO_3505.
7) Succinyl-CoA <=> Succinate. ATP + Succinate + CoA <=> ADP + Orthophosphate + Succinyl-CoA (R00405, EC 6.2.1.5). Catalysed by succinyl-CoA synthetase alpha subunit: CHSO_3973; succinyl-CoA synthetase beta subunit: CHSO_4255. Alternatively: Succinyl-CoA + Acetate <=> Acetyl-CoA + Succinate (R10343, EC 2.8.3.18). Catalysed by succinyl-CoA:acetate CoA-transferase: ygfH (CHSO_1208).
8) Succinate <=> Fumarate. Quinone + Succinate <=> Hydroquinone + Fumarate (R02164, EC 1.3.5.1). Catalysed by succinate dehydrogenase flavoprotein subunit: CHSO_3902, CHSO_4475; succinate dehydrogenase iron-sulfur subunit: frdB2 (CHSO_3903), CHSO_4474; succinate dehydrogenase cytochrome b subunit: CHSO_3901, CHSO_4476.
9) Fumarate <=> (S)-Malate. (S)-Malate <=> Fumarate + H2O (R01082, EC 4.2.1.2). Catalysed by fumarate hydratase, class I: CHSO_4788; fumarate hydratase, class II: CHSO_4789.
10) (S)-Malate => Oxaloacetate. (S)-Malate + NAD+ <=> Oxaloacetate + NADH + H+ (R00342, EC 1.1.1.37). Catalysed by malate dehydrogenase: CHSO_3895. Alternatively: (S)-Malate + Quinone <=> Oxaloacetate + Hydroquinone (R00361, EC 1.1.5.4). Catalysed by malate dehydrogenase (quinone): mdh2 (CHSO_0972).

[Reaction sequence 2]
1) Pyruvate + Thiamin diphosphate => 2-(alpha-Hydroxyethyl)thiamine diphosphate. Pyruvate + Thiamin diphosphate <=> 2-(alpha-Hydroxyethyl)thiamine diphosphate + CO2 (R00014, EC 1.2.4.1). Catalysed by pyruvate dehydrogenase E1 component subunit alpha: pdhA (CHSO_2330); pyruvate dehydrogenase E1 component subunit beta: CHSO_4095.
2) 2-(alpha-Hydroxyethyl)thiamine diphosphate + Enzyme N6-(lipoyl)lysine <=> [Dihydrolipoyllysine-residue acetyltransferase] S-acetyldihydrolipoyllysine + Thiamin diphosphate (R03270, EC 1.2.4.1). Catalysed by pyruvate dehydrogenase E1 component subunit alpha: pdhA; pyruvate dehydrogenase E1 component subunit beta: CHSO_4095.
3) [Dihydrolipoyllysine-residue acetyltransferase] S-acetyldihydrolipoyllysine <=> Acetyl-CoA + Enzyme N6-(dihydrolipoyl)lysine. Acetyl-CoA + Enzyme N6-(dihydrolipoyl)lysine <=> CoA + [Dihydrolipoyllysine-residue acetyltransferase] S-acetyldihydrolipoyllysine (R02569, EC 2.3.1.12). Catalysed by pyruvate dehydrogenase E2 component (dihydrolipoyllysine-residue acetyltransferase): dlaT (CHSO_2331).
* Alternative to steps 1-3: Pyruvate => Acetyl-CoA. Pyruvate + CoA + NAD+ <=> Acetyl-CoA + CO2 + NADH + H+ (R00209, EC 1.2.1.104). Catalysed by pyruvate dehydrogenase E1 component subunit alpha: pdhA; pyruvate dehydrogenase E1 component subunit beta: CHSO_4095; dihydrolipoyl dehydrogenase: CHSO_1819, CHSO_2966, CHSO_3505; pyruvate dehydrogenase E2 component (dihydrolipoyllysine-residue acetyltransferase): dlaT.
4) Enzyme N6-(dihydrolipoyl)lysine <=> Enzyme N6-(lipoyl)lysine. Reaction R07618 (CHSO_1819, CHSO_2966, CHSO_3505), as in step 6 of reaction sequence 1.

[Further reactions]
* Oxaloacetate => Phosphoenolpyruvate. ATP + Oxaloacetate <=> ADP + Phosphoenolpyruvate + CO2 (R00341, EC 4.1.1.49). Catalysed by phosphoenolpyruvate carboxykinase (ATP): CHSO_0168.

[Compounds on the reference map, across all species]
Pyruvate; Acetyl-CoA; 2-Oxoglutarate; Oxaloacetate; Succinate; Thiamin diphosphate; Phosphoenolpyruvate; Succinyl-CoA; Fumarate; (S)-Malate; Citrate; Isocitrate; cis-Aconitate; 2-(alpha-Hydroxyethyl)thiamine diphosphate; Oxalosuccinate; 3-Carboxy-1-hydroxypropyl-ThPP; Enzyme N6-(lipoyl)lysine; Enzyme N6-(dihydrolipoyl)lysine; [Dihydrolipoyllysine-residue succinyltransferase] S-succinyldihydrolipoyllysine; [Dihydrolipoyllysine-residue acetyltransferase] S-acetyldihydrolipoyllysine

The pathway described above: Citrate cycle (TCA cycle) - Chryseobacterium sp. StRB126
KEGG pathway chz00020
Class: Metabolism > Carbohydrate metabolism

The citrate cycle (TCA cycle, Krebs cycle) is an important aerobic pathway for the final steps of the oxidation of carbohydrates and fatty acids. The cycle starts with acetyl-CoA, the activated form of acetate, derived from glycolysis and pyruvate oxidation for carbohydrates and from beta oxidation of fatty acids. The two-carbon acetyl group in acetyl-CoA is transferred to the four-carbon compound of oxaloacetate to form the six-carbon compound of citrate. In a series of reactions two carbons in citrate are oxidized to CO2 and the reaction pathway supplies NADH for use in the oxidative phosphorylation and other metabolic processes. The pathway also supplies important precursor metabolites including 2-oxoglutarate. At the end of the cycle the remaining four-carbon part is transformed back to oxaloacetate. According to the genome sequence data, many organisms seem to lack genes for the full cycle, but contain genes for specific segments.

[Modules complete in this genome]
* Citrate cycle, first carbon oxidation, oxaloacetate => 2-oxoglutarate (M00010)
* Citrate cycle, second carbon oxidation, 2-oxoglutarate => oxaloacetate (M00011)
* Gluconeogenesis, oxaloacetate => fructose-6P (M00003)
* Citrate cycle (TCA cycle, Krebs cycle) (M00009)
* Pyruvate oxidation, pyruvate => acetyl-CoA (M00307)

[Related pathways]
* Glycolysis / Gluconeogenesis; Ascorbate and aldarate metabolism; Fatty acid biosynthesis; Fatty acid degradation; Oxidative phosphorylation; Arginine biosynthesis; Alanine, aspartate and glutamate metabolism; Valine, leucine and isoleucine degradation; Tyrosine metabolism; D-Amino acid metabolism; Glyoxylate and dicarboxylate metabolism
